Target: Rad21
Organism: Rattus norvegicus (translated from human by orthology)
Evidence: text mining, prediction, high-throughput screens or automatic expansion of pathway diagrams; not curated as such by hand
Identifier: A0A8I6ANZ0

Text-mined or predicted regulation:
1. Signalling regulators without a cited paper, each acts on Rad21: Hdac8 [Reactome]
2. Esr1 induces transcription of Rad21 [ExTRI; PMID 23145106]
3. Myc (Myc proto-oncogene protein) induces transcription of Rad21 [ExTRI; PMID 23145106]
4. Nr5a1 (Steroidogenic factor 1) induces transcription of Rad21 [ExTRI; PMID 8119192]
5. Tfap2a induces transcription of Rad21 [ExTRI; PMID 12145340]
6. Tfap2c induces transcription of Rad21 [ExTRI; PMID 12145340]
7. Transcription factors without a cited paper, each regulates transcription of Rad21: A0A8I5ZPH2, A0A8I5ZY95, A6JX14, Atf4, Foxm1, Nfkb2, Terf2 [ReMap, DoRothEA confidence D]; Nrf1 [ENCODE-proximal]